A KEGG organism pathway
Organism: Chitinophaga horti (Prokaryotes > Bacteria > Bacteroidota > Chitinophaga)
The steps and any description are KEGG's general ones. This genome's genes are matched to them by orthology.
Only part of this genome's gene assignments is listed here.

Reactions:
* alpha-D-Ribose 1,2-cyclic phosphate 5-phosphate => D-Ribose 1,5-bisphosphate. alpha-D-Ribose 1,2-cyclic phosphate 5-phosphate + H2O <=> D-Ribose 1,5-bisphosphate (R10205, EC 3.1.4.55). Catalysed by phosphoribosyl 1,2-cyclic phosphate phosphodiesterase: MKQ68_24810.

This pathway is Phosphonate and phosphinate metabolism - Chitinophaga horti.
KEGG pathway chor00440
Class: Metabolism > Metabolism of other amino acids

Natural products containing carbon-phosphorous bonds, so-called C-P compounds, are derivatives of phosphonate and phosphinate with substitution of alkyl group for hydrogen of phosphorus-hydrogen bonds. C-P compounds have been found in many organisms, but only protists and bacteria, mostly Actinobacteria, have biosynthetic capacity. A common reaction in the biosynthetic pathway is C-P bond forming reaction from phosphoenolpyruvate (PEP) to phosphonopyruvate (PnPy) catalyzed by PEP phosphomutase. 2-Aminoethylphosphonate (AEP) is the most abundant C-P compound in the natural world. AEP derivatives include phosphonoprotein, phosphonoglycan, and phosphonolipid. Other known C-P compounds are bioactive substances used in medicine (antibiotics) and agriculture (herbicide) such as fosfomycin, FR-33289, rhizocticin, and bialaphos.
